fatty acid elongation -- saturated

Organism: Cannabis sativa Purple Kush
Source: Csativa_pkCyc enzyme list, placed on PMN pathways by enzyme name (computationally predicted pathway/genome database)

Identifier: FASYN-ELONG-PWY
Pathway class: Fatty Acid Biosynthesis
Linked pathways: an acetoacetyl-[acp] -> fatty acid biosynthesis initiation I
Evidence in the reference record: experimental

Summary (from the reference record of this pathway):
The existence of this pathway in Arabidopsis is supported by literature evidence. The computational assignments of enzymes and genes to the pathway remain to be validated. Condensing enzymes, KAS I and KAS II are responsible for the elongation steps from C4 to C16, and from C16 to C18, respectively.

Steps:
1. a 2,3,4-saturated fatty acyl-[acp] + a malonyl-[acp] + H+ => a 3-oxoacyl-[acyl-carrier protein] + CO2 + a soluble [acyl-carrier protein] (EC 2.3.1.179, 2.3.1.41; 3-OXOACYL-ACP-SYNTH-RXN)
   no enzyme is linked to this step in the database
2. a 3-oxoacyl-[acyl-carrier protein] + NADPH + H+ => a (3R)-3-hydroxyacyl-[acyl-carrier protein] + NADP+ (EC 1.1.1.100; 3-OXOACYL-ACP-REDUCT-RXN)
   enzyme: 3-oxoacyl-[ACP] reductase, encoded by PK07831.1, PK23126.1, PK02233.1, PK07414.1, PK20203.1, PK03827.1
3. a (3R)-3-hydroxyacyl-[acyl-carrier protein] => a trans-2-enoyl-[acyl-carrier protein] + H2O (EC 4.2.1.59; 3-HYDROXYDECANOYL-ACP-DEHYDR-RXN)
   enzyme: 3-hydroxyacyl-[acp] dehydratase, encoded by PK26051.1, PK22628.1
4. a trans-2-enoyl-[acyl-carrier protein] + NADH + H+ => a 2,3,4-saturated fatty acyl-[acp] + NAD+ (EC 1.3.1.9; ENOYL-ACP-REDUCT-NADH-RXN)
   enzyme: 2,3,4-saturated fatty acyl-[acp]:NAD+ oxidoreductase, encoded by PK28115.1, PK20401.1, PK28125.1
5. NADPH + a trans-2-enoyl-[acyl-carrier protein] + H+ => a 2,3,4-saturated fatty acyl-[acp] + NADP+ (EC 1.3.1.10, 1.3.1.104, 1.3.1.39; ENOYL-ACP-REDUCT-NADPH-RXN)
   enzyme: 2,3,4-saturated fatty acyl-[acp] dehydrogenase, encoded by PK04417.1
   follows step 3

Genes (12): PK07831.1, PK23126.1, PK02233.1, PK07414.1, PK20203.1, PK03827.1, PK26051.1, PK22628.1, PK28115.1, PK20401.1, PK28125.1, PK04417.1
